A KEGG organism pathway
Organism: Pan troglodytes (chimpanzee) (Eukaryotes > Animals > Mammals > Primates)
Derived from the reference map by orthology, which does not show that the pathway is active here.

[Reaction sequence 1]
(1) L-Leucine <=> 4-Methyl-2-oxopentanoate. L-Leucine + 2-Oxoglutarate <=> 4-Methyl-2-oxopentanoate + L-Glutamate (R01090, EC 2.6.1.42). Catalysed by branched-chain amino acid aminotransferase: BCAT2 (456189), BCAT1 (465345).
(2) 4-Methyl-2-oxopentanoate + Enzyme N6-(lipoyl)lysine => [Dihydrolipoyllysine-residue (2-methylpropanoyl)transferase] S-(3-methylbutanoyl)dihydrolipoyllysine. 4-Methyl-2-oxopentanoate + Thiamin diphosphate <=> 3-Methyl-1-hydroxybutyl-ThPP + CO2 (R07601, EC 1.2.4.4). Catalysed by 2-oxoisovalerate dehydrogenase E1 component subunit alpha: BCKDHA (468889); 2-oxoisovalerate dehydrogenase E1 component subunit beta: BCKDHB (462845). Then: 3-Methyl-1-hydroxybutyl-ThPP + Enzyme N6-(lipoyl)lysine <=> [Dihydrolipoyllysine-residue (2-methylpropanoyl)transferase] S-(3-methylbutanoyl)dihydrolipoyllysine + Thiamin diphosphate (R07602, EC 1.2.4.4). Catalysed by 2-oxoisovalerate dehydrogenase E1 component subunit alpha: BCKDHA; 2-oxoisovalerate dehydrogenase E1 component subunit beta: BCKDHB.
(3) [Dihydrolipoyllysine-residue (2-methylpropanoyl)transferase] S-(3-methylbutanoyl)dihydrolipoyllysine => 3-Methylbutanoyl-CoA + Enzyme N6-(dihydrolipoyl)lysine. 3-Methylbutanoyl-CoA + Enzyme N6-(dihydrolipoyl)lysine <=> CoA + [Dihydrolipoyllysine-residue (2-methylpropanoyl)transferase] S-(3-methylbutanoyl)dihydrolipoyllysine (R04097, EC 2.3.1.168). Catalysed by 2-oxoisovalerate dehydrogenase E2 component (dihydrolipoyl transacylase): DBT (457056).
(4) Enzyme N6-(dihydrolipoyl)lysine => Enzyme N6-(lipoyl)lysine. Enzyme N6-(dihydrolipoyl)lysine + NAD+ <=> Enzyme N6-(lipoyl)lysine + NADH + H+ (R07618, EC 1.8.1.4). Catalysed by dihydrolipoyl dehydrogenase: DLD (463861).
(5) From the product of step 3: 3-Methylbutanoyl-CoA => 3-Methylcrotonyl-CoA. 3-Methylbutanoyl-CoA + FAD <=> 3-Methylcrotonyl-CoA + FADH2 (R04095, EC 1.3.8.4, 1.3.8.7). Catalysed by acyl-CoA dehydrogenase: ACADM (469356); isovaleryl-CoA dehydrogenase: IVD (453333).
(6) 3-Methylcrotonyl-CoA => 3-Methylglutaconyl-CoA. ATP + 3-Methylcrotonyl-CoA + HCO3- <=> ADP + Orthophosphate + 3-Methylglutaconyl-CoA (R04138, EC 6.4.1.4). Catalysed by 3-methylcrotonyl-CoA carboxylase alpha subunit: MCCC1 (460872); 3-methylcrotonyl-CoA carboxylase beta subunit: MCCC2 (461823).
(7) 3-Methylglutaconyl-CoA <=> (S)-3-Hydroxy-3-methylglutaryl-CoA. (S)-3-Hydroxy-3-methylglutaryl-CoA <=> 3-Methylglutaconyl-CoA + H2O (R02085, EC 4.2.1.18). Catalysed by methylglutaconyl-CoA hydratase: AUH (464587), 470410.
(8) (S)-3-Hydroxy-3-methylglutaryl-CoA => Acetoacetate. (S)-3-Hydroxy-3-methylglutaryl-CoA <=> Acetyl-CoA + Acetoacetate (R01360, EC 4.1.3.4). Catalysed by hydroxymethylglutaryl-CoA lyase: HMGCL (456624), HMGCLL1 (742364).

[Reaction sequence 2]
(1) Propanoyl-CoA => (S)-Methylmalonyl-CoA. ATP + Propanoyl-CoA + HCO3- <=> ADP + Orthophosphate + (S)-Methylmalonyl-CoA (R01859, EC 6.4.1.3). Catalysed by propionyl-CoA carboxylase alpha subunit: PCCA (738775); propionyl-CoA carboxylase beta subunit: PCCB (104001059).
(2) (S)-Methylmalonyl-CoA <=> (R)-Methylmalonyl-CoA. (R)-Methylmalonyl-CoA <=> (S)-Methylmalonyl-CoA (R02765, EC 5.1.99.1). Catalysed by methylmalonyl-CoA/ethylmalonyl-CoA epimerase: MCEE (459310).
(3) (R)-Methylmalonyl-CoA <=> Succinyl-CoA (R00833, EC 5.4.99.2). Catalysed by methylmalonyl-CoA mutase: MMUT (463198).

[Further reactions]
* 3-Methyl-2-oxobutanoic acid + Thiamin diphosphate => 2-Methyl-1-hydroxypropyl-ThPP. 3-Methyl-2-oxobutanoic acid + Thiamin diphosphate <=> 2-Methyl-1-hydroxypropyl-ThPP + CO2 (R07599, EC 1.2.4.4). Catalysed by 2-oxoisovalerate dehydrogenase E1 component subunit alpha: BCKDHA; 2-oxoisovalerate dehydrogenase E1 component subunit beta: BCKDHB.
* 2-Methyl-1-hydroxypropyl-ThPP + Enzyme N6-(lipoyl)lysine <=> [Dihydrolipoyllysine-residue (2-methylpropanoyl)transferase] S-(2-methylpropanoyl)dihydrolipoyllysine + Thiamin diphosphate (R07600, EC 1.2.4.4). Catalysed by 2-oxoisovalerate dehydrogenase E1 component subunit alpha: BCKDHA; 2-oxoisovalerate dehydrogenase E1 component subunit beta: BCKDHB.
* (S)-3-Methyl-2-oxopentanoic acid + Thiamin diphosphate => 2-Methyl-1-hydroxybutyl-ThPP. (S)-3-Methyl-2-oxopentanoic acid + Thiamin diphosphate <=> 2-Methyl-1-hydroxybutyl-ThPP + CO2 (R07603, EC 1.2.4.4). Catalysed by 2-oxoisovalerate dehydrogenase E1 component subunit alpha: BCKDHA; 2-oxoisovalerate dehydrogenase E1 component subunit beta: BCKDHB.
* Enzyme N6-(lipoyl)lysine + 2-Methyl-1-hydroxybutyl-ThPP => [Dihydrolipoyllysine-residue (2-methylpropanoyl)transferase] S-(2-methylbutanoyl)dihydrolipoyllysine + Thiamin diphosphate. 2-Methyl-1-hydroxybutyl-ThPP + Enzyme N6-(lipoyl)lysine <=> [Dihydrolipoyllysine-residue (2-methylpropanoyl)transferase] S-(2-methylbutanoyl)dihydrolipoyllysine + Thiamin diphosphate (R07604, EC 1.2.4.4). Catalysed by 2-oxoisovalerate dehydrogenase E1 component subunit alpha: BCKDHA; 2-oxoisovalerate dehydrogenase E1 component subunit beta: BCKDHB.
* [Dihydrolipoyllysine-residue (2-methylpropanoyl)transferase] S-(2-methylbutanoyl)dihydrolipoyllysine => (S)-2-Methylbutanoyl-CoA + Enzyme N6-(dihydrolipoyl)lysine. (S)-2-Methylbutanoyl-CoA + Enzyme N6-(dihydrolipoyl)lysine <=> CoA + [Dihydrolipoyllysine-residue (2-methylpropanoyl)transferase] S-(2-methylbutanoyl)dihydrolipoyllysine (R03174, EC 2.3.1.168). Catalysed by 2-oxoisovalerate dehydrogenase E2 component (dihydrolipoyl transacylase): DBT.
* (S)-2-Methylbutanoyl-CoA => 2-Methylbut-2-enoyl-CoA. (S)-2-Methylbutanoyl-CoA + Acceptor <=> 2-Methylbut-2-enoyl-CoA + Reduced acceptor (R03172, EC 1.3.8.1, 1.3.8.5, 1.3.8.7). Catalysed by butyryl-CoA dehydrogenase: ACADS (742921); acyl-CoA dehydrogenase: ACADM; short-chain 2-methylacyl-CoA dehydrogenase: ACADSB (745464).
* 2-Methylbut-2-enoyl-CoA => (2S,3S)-3-Hydroxy-2-methylbutanoyl-CoA. (2S,3S)-3-Hydroxy-2-methylbutanoyl-CoA <=> 2-Methylbut-2-enoyl-CoA + H2O (R04204, EC 4.2.1.17). Catalysed by enoyl-CoA hydratase: ECHS1 (747936); enoyl-CoA hydratase / 3-hydroxyacyl-CoA dehydrogenase / 3,2-trans-enoyl-CoA isomerase: EHHADH (460996); enoyl-CoA hydratase / long-chain 3-hydroxyacyl-CoA dehydrogenase: HADHA (459079).
* (2S,3S)-3-Hydroxy-2-methylbutanoyl-CoA <=> 2-Methylacetoacetyl-CoA. (2S,3S)-3-Hydroxy-2-methylbutanoyl-CoA + NAD+ <=> 2-Methylacetoacetyl-CoA + NADH + H+ (R04203, EC 1.1.1.178, 1.1.1.35). Catalysed by 3-hydroxyacyl-CoA dehydrogenase: HADH (461424); enoyl-CoA hydratase / 3-hydroxyacyl-CoA dehydrogenase / 3,2-trans-enoyl-CoA isomerase: EHHADH; 3-hydroxyacyl-CoA dehydrogenase / 3-hydroxy-2-methylbutyryl-CoA dehydrogenase: HSD17B10 (465649).
* 2-Methylacetoacetyl-CoA => Propanoyl-CoA + Acetyl-CoA. Propanoyl-CoA + Acetyl-CoA <=> CoA + 2-Methylacetoacetyl-CoA (R00927, EC 2.3.1.16). Catalysed by acetyl-CoA acyltransferase 2: ACAA2 (455414); acetyl-CoA acyltransferase: HADHB (459080); acetyl-CoA acyltransferase 1: ACAA1 (460268).
* Acetyl-CoA <=> Acetoacetyl-CoA. 2 Acetyl-CoA <=> CoA + Acetoacetyl-CoA (R00238, EC 2.3.1.16, 2.3.1.9). Catalysed by acetyl-CoA C-acetyltransferase: ACAT1 (451528), ACAT2 (741276); acetyl-CoA acyltransferase 2: ACAA2; acetyl-CoA acyltransferase: HADHB; acetyl-CoA acyltransferase 1: ACAA1.
* Acetyl-CoA + Acetoacetyl-CoA => (S)-3-Hydroxy-3-methylglutaryl-CoA. (S)-3-Hydroxy-3-methylglutaryl-CoA + CoA <=> Acetyl-CoA + H2O + Acetoacetyl-CoA (R01978, EC 2.3.3.10). Catalysed by hydroxymethylglutaryl-CoA synthase: HMGCS2 (457169), HMGCS1 (461892).
* [Dihydrolipoyllysine-residue (2-methylpropanoyl)transferase] S-(2-methylpropanoyl)dihydrolipoyllysine => 2-Methylpropanoyl-CoA + Enzyme N6-(dihydrolipoyl)lysine. 2-Methylpropanoyl-CoA + Enzyme N6-(dihydrolipoyl)lysine <=> CoA + [Dihydrolipoyllysine-residue (2-methylpropanoyl)transferase] S-(2-methylpropanoyl)dihydrolipoyllysine (R02662, EC 2.3.1.168). Catalysed by 2-oxoisovalerate dehydrogenase E2 component (dihydrolipoyl transacylase): DBT.
* 2-Methylpropanoyl-CoA => 2-Methylprop-2-enoyl-CoA. 2-Methylpropanoyl-CoA + Acceptor <=> 2-Methylprop-2-enoyl-CoA + Reduced acceptor (R02661, EC 1.3.8.1, 1.3.8.5, 1.3.8.7, 1.3.99.-). Catalysed by butyryl-CoA dehydrogenase: ACADS; acyl-CoA dehydrogenase: ACADM; short-chain 2-methylacyl-CoA dehydrogenase: ACADSB; isobutyryl-CoA dehydrogenase: ACAD8 (451683).
* 2-Methylprop-2-enoyl-CoA => (S)-3-Hydroxyisobutyryl-CoA. 2-Methylprop-2-enoyl-CoA + H2O <=> (S)-3-Hydroxyisobutyryl-CoA (R04224, EC 4.2.1.17). Catalysed by enoyl-CoA hydratase: ECHS1; enoyl-CoA hydratase / 3-hydroxyacyl-CoA dehydrogenase / 3,2-trans-enoyl-CoA isomerase: EHHADH; enoyl-CoA hydratase / long-chain 3-hydroxyacyl-CoA dehydrogenase: HADHA.
* (S)-3-Hydroxyisobutyryl-CoA => (S)-3-Hydroxyisobutyrate. (S)-3-Hydroxyisobutyryl-CoA + H2O <=> CoA + (S)-3-Hydroxyisobutyrate (R05064, EC 3.1.2.4). Catalysed by 3-hydroxyisobutyryl-CoA hydrolase: HIBCH (459828).
* (S)-3-Hydroxyisobutyrate <=> (S)-Methylmalonate semialdehyde. (S)-3-Hydroxyisobutyrate + NAD+ <=> (S)-Methylmalonate semialdehyde + NADH + H+ (R05066, EC 1.1.1.31). Catalysed by 3-hydroxyisobutyrate dehydrogenase: HIBADH (463313).
* (S)-Methylmalonate semialdehyde => Methylmalonate. (S)-Methylmalonate semialdehyde + NAD+ + H2O <=> Methylmalonate + NADH + H+ (R03869, EC 1.2.1.3). Catalysed by aldehyde dehydrogenase (NAD+): ALDH2 (107967644), ALDH1B1 (464931); aldehyde dehydrogenase family 9 member A1: ALDH9A1 (457478); aldehyde dehydrogenase family 7 member A1: ALDH7A1 (462033).
* Methylmalonate => (R)-Methylmalonyl-CoA. Methylmalonate + CoA + ATP <=> (R)-Methylmalonyl-CoA + AMP + Diphosphate (R03383, EC 6.2.1.-). Catalysed by malonyl-CoA/methylmalonyl-CoA synthetase: ACSF3 (454311).
* (S)-Methylmalonate semialdehyde => Methylmalonate. Methylmalonate + Hydrogen peroxide <=> (S)-Methylmalonate semialdehyde + Oxygen + H2O (R03871, EC 1.2.3.1). Catalysed by aldehyde oxidase: AOX1 (459863), 747025.
* 3-Methylcrotonyl-CoA <=> 3-Hydroxyisovaleryl-CoA. 3-Hydroxyisovaleryl-CoA <=> 3-Methylcrotonyl-CoA + H2O (R04137, EC 4.2.1.17). Catalysed by enoyl-CoA hydratase: ECHS1; enoyl-CoA hydratase / 3-hydroxyacyl-CoA dehydrogenase / 3,2-trans-enoyl-CoA isomerase: EHHADH; enoyl-CoA hydratase / long-chain 3-hydroxyacyl-CoA dehydrogenase: HADHA.
* Acetoacetate <=> Acetoacetyl-CoA. Succinyl-CoA + Acetoacetate <=> Succinate + Acetoacetyl-CoA (R00410, EC 2.8.3.5). Catalysed by 3-oxoacid CoA-transferase: 112209812, OXCT2 (456780), OXCT1 (737468).
* Acetoacetate => Acetoacetyl-CoA. ATP + Acetoacetate + CoA <=> AMP + Diphosphate + Acetoacetyl-CoA (R01357, EC 6.2.1.16). Catalysed by acetoacetyl-CoA synthetase: AACS (452361).
* L-Valine <=> 3-Methyl-2-oxobutanoic acid. L-Valine + 2-Oxoglutarate <=> 3-Methyl-2-oxobutanoic acid + L-Glutamate (R01214, EC 2.6.1.42). Catalysed by branched-chain amino acid aminotransferase: BCAT2, BCAT1.
* (R)-3-Amino-2-methylpropanoate <=> 2-Methyl-3-oxopropanoate. (R)-3-Amino-2-methylpropanoate + Pyruvate <=> 2-Methyl-3-oxopropanoate + L-Alanine (R02050, EC 2.6.1.40). Catalysed by alanine-glyoxylate transaminase / (R)-3-amino-2-methylpropionate-pyruvate transaminase: AGXT2 (471573).
* 2-Methyl-3-oxopropanoate => Propanoyl-CoA. 2-Methyl-3-oxopropanoate + CoA + NAD+ <=> Propanoyl-CoA + CO2 + NADH + H+ (R00922, EC 1.2.1.27). Catalysed by malonate-semialdehyde dehydrogenase (acetylating) / methylmalonate-semialdehyde dehydrogenase: ALDH6A1 (467506).
* L-Isoleucine => (S)-3-Methyl-2-oxopentanoic acid. L-Isoleucine + H2O + Oxygen <=> (S)-3-Methyl-2-oxopentanoic acid + Ammonia + Hydrogen peroxide (R02197, EC 1.4.3.2). Catalysed by L-amino-acid oxidase: IL4I1 (456223).
* L-Isoleucine <=> (S)-3-Methyl-2-oxopentanoic acid. L-Isoleucine + 2-Oxoglutarate <=> (S)-3-Methyl-2-oxopentanoic acid + L-Glutamate (R02199, EC 2.6.1.42). Catalysed by branched-chain amino acid aminotransferase: BCAT2, BCAT1.

[Compounds on the reference map, across all species]
Acetyl-CoA; Thiamin diphosphate; Succinyl-CoA; Propanoyl-CoA; L-Leucine; 3-Methyl-2-oxobutanoic acid; Acetoacetate; L-Valine; 4-Methyl-2-oxopentanoate; Acetoacetyl-CoA; 2-Methyl-3-oxopropanoate; (S)-3-Hydroxy-3-methylglutaryl-CoA; L-Isoleucine; 2-Methylpropanoyl-CoA; (S)-3-Methyl-2-oxopentanoic acid; (S)-Methylmalonyl-CoA; (R)-3-Amino-2-methylpropanoate; (R)-Methylmalonyl-CoA; Methylmalonate; 3-Methylbutanoyl-CoA; 3-Methylcrotonyl-CoA; 3-Methylglutaconyl-CoA; L-3-Aminoisobutanoate; 2-Methylacetoacetyl-CoA; 2-Methylbut-2-enoyl-CoA; 2-Methylprop-2-enoyl-CoA; (2S,3S)-3-Hydroxy-2-methylbutanoyl-CoA; Branched chain fatty acid; 3-Hydroxyisovaleryl-CoA; (S)-3-Hydroxyisobutyryl-CoA; (S)-3-Hydroxyisobutyrate; (S)-Methylmalonate semialdehyde; Enzyme N6-(lipoyl)lysine; Enzyme N6-(dihydrolipoyl)lysine; 3-Methyl-1-hydroxybutyl-ThPP; [Dihydrolipoyllysine-residue (2-methylpropanoyl)transferase] S-(3-methylbutanoyl)dihydrolipoyllysine; 2-Methyl-1-hydroxypropyl-ThPP; [Dihydrolipoyllysine-residue (2-methylpropanoyl)transferase] S-(2-methylpropanoyl)dihydrolipoyllysine; 2-Methyl-1-hydroxybutyl-ThPP; [Dihydrolipoyllysine-residue (2-methylpropanoyl)transferase] S-(2-methylbutanoyl)dihydrolipoyllysine; (S)-2-Methylbutanoyl-CoA; 3-Hydroxyisovalerate

Name of this pathway: Valine, leucine and isoleucine degradation - Pan troglodytes (chimpanzee)
KEGG pathway ptr00280
Class: Metabolism > Amino acid metabolism

[Modules complete in this genome]
* Leucine degradation, leucine => acetoacetate + acetyl-CoA (M00036)
* Propanoyl-CoA metabolism, propanoyl-CoA => succinyl-CoA (M00741)

[Related pathways]
* Citrate cycle (TCA cycle); Pyrimidine metabolism; Valine, leucine and isoleucine biosynthesis; Propanoate metabolism; Terpenoid backbone biosynthesis
